Organism: Saccharopolyspora terrae. Proteins placed by automatic annotation (unreviewed entries).

Sub-pathway: 5-oxo-4,5-dihydro-2-furylacetate from catechol
Step 3 of 3: muconolactone Delta-isomerase (EC 5.3.3.4). Genes: catC (E1181_22655, A0A4R4VFW3), E1181_12260 (A0A4R4VN62)
  (S)-muconolactone = (4,5-dihydro-5-oxofuran-2-yl)-acetate [RHEA:12348]

Pathway: beta-ketoadipate pathway (aromatic compound metabolism) in Saccharopolyspora terrae.
